# Cystinosin (CTNS, UniProt A7MB63)

Organism: Bos taurus

## Transport
L-Cysteine: Lysosome => Cytosol; transporter in Lysosome

## Function
Cystine/H(+) symporter thought to transport cystine out of lysosomes. Plays an important role in melanin synthesis, possibly by preventing melanosome acidification and subsequent degradation of tyrosinase TYR.